Isopentenyl diphosphate biosynthesis via DXP pathway in Pannonibacter phragmitetus

Class: Isoprenoid biosynthesis. Proteins placed by automatic annotation (unreviewed entries).

Sub-pathway: isopentenyl diphosphate from 1-deoxy-D-xylulose 5-phosphate
Step 1 of 6: 1-deoxy-D-xylulose-5-phosphate reductoisomerase (EC 1.1.1.267). Genes: dxr (APZ00_17640, A0A0U3NKI9)
  2-C-methyl-D-erythritol 4-phosphate + NADP(+) = 1-deoxy-D-xylulose 5-phosphate + NADPH + H(+) [RHEA:13717]
Step 3 of 6: 4-(cytidine 5'-diphospho)-2-C-methyl-D-erythritol kinase (EC 2.7.1.148). Genes: ispE (APZ00_15670, A0A0U3PHI7)
  4-CDP-2-C-methyl-D-erythritol + ATP = 4-CDP-2-C-methyl-D-erythritol 2-phosphate + ADP + H(+) [RHEA:18437]
Step 5 of 6: (E)-4-hydroxy-3-methylbut-2-enyl-diphosphate synthase (flavodoxin) (EC 1.17.7.3). Genes: ispG (APZ00_07685, A0A0U2W324)
  (2E)-4-hydroxy-3-methylbut-2-enyl diphosphate + oxidized [flavodoxin] + H2O + 2 H(+) = 2-C-methyl-D-erythritol 2,4-cyclic diphosphate + reduced [flavodoxin] [RHEA:43604]
Step 6 of 6: 4-hydroxy-3-methylbut-2-enyl diphosphate reductase (EC 1.17.7.4). Genes: ispH (APZ00_00940, A0A0U3EID7)
  isopentenyl diphosphate + 2 oxidized [2Fe-2S]-[ferredoxin] + H2O = (2E)-4-hydroxy-3-methylbut-2-enyl diphosphate + 2 reduced [2Fe-2S]-[ferredoxin] + 2 H(+) [RHEA:24488]
  dimethylallyl diphosphate + 2 oxidized [2Fe-2S]-[ferredoxin] + H2O = (2E)-4-hydroxy-3-methylbut-2-enyl diphosphate + 2 reduced [2Fe-2S]-[ferredoxin] + 2 H(+) [RHEA:24825]
